Murein Biosynthesis in Brachybacterium nesterenkovii CIP104813
Subsystem of EMBL GEMs Brachybacterium nesterenkovii CIP104813, a genome-scale metabolic model of Brachybacterium nesterenkovii CIP104813. It holds 10 reactions and 4 genes.
The model file names no subsystems; reactions are grouped by the subsystem or pathway that their identifiers have in BiGG, VMH, KEGG or MetaCyc, so a group may be only a fragment of its pathway.

reaction | equation | compartment | EC | gene rule | PMID
MDDCP5pp: Murein D,D-carboxypeptidase (murein5p3p) (periplasm) | H2O + Two linked disacharide pentapeptide and tripeptide murein units (uncrosslinked, middle of chain) => D-Alanine + Two linked disacharide tetrapeptide and tripeptide murein units (uncrosslinked, middle of chain) | periplasm | 3.4.16.4 | WP_087104117.1 | -
MPTG: Murein polymerizing transglycosylase | 2 Undecaprenyl-diphospho-N-acetylmuramoyl-(N-acetylglucosamine)-L-ala-D-glu-meso-2,6-diaminopimeloyl-D-ala-D-ala [cytosol] => 2 H+ [cytosol] + 2 Undecaprenyl diphosphate [cytosol] + Two linked disacharide pentapeptide murein units (uncrosslinked, middle of chain) [periplasm] | several | - | WP_087101711.1 or WP_087104653.1 | -
MCTP1App: Murein crosslinking transpeptidase 1A:(A2pm->D-ala) (periplasm) | Two linked disacharide pentapeptide murein units (uncrosslinked, middle of chain) => D-Alanine + Two disacharide linked murein units, pentapeptide crosslinked tetrapeptide (A2pm->D-ala) (middle of chain) | periplasm | - | WP_087104653.1 or WP_087104974.1 | -
MDDCP1pp: Murein D,D-carboxypeptidase (murein5px4p) (periplasm) | H2O + Two disacharide linked murein units, pentapeptide crosslinked tetrapeptide (A2pm->D-ala) (middle of chain) => D-Alanine + Two disacharide linked murein units, tetrapeptide corsslinked tetrapeptide (A2pm->D-ala) (middle of chain) | periplasm | 3.4.16.4 | WP_087104117.1 | -
MCTP1Bpp: Murein crosslinking transpeptidase 1B:(A2pm->A2pm) (periplasm) | Two linked disacharide pentapeptide murein units (uncrosslinked, middle of chain) => D-Alanyl-D-alanine + Two disacharide linked murein units, pentapeptide corsslinked tripeptide (A2pm->A2pm) (middle of chain) | periplasm | - | WP_087104653.1 or WP_087104974.1 | -
MDDCP3pp: Murein D,D-carboxypeptidase (murein5p5p) (periplasm) | H2O + Two linked disacharide pentapeptide murein units (uncrosslinked, middle of chain) => D-Alanine + Two linked disacharide pentapeptide and tetrapeptide murein units (uncrosslinked, middle of chain) | periplasm | 3.4.16.4 | WP_087104117.1 | -
MDDCP4pp: Murein D,D-carboxypeptidase (murein5p4p) (periplasm) | H2O + Two linked disacharide pentapeptide and tetrapeptide murein units (uncrosslinked, middle of chain) => D-Alanine + Two linked disacharide tetrapeptide murein units (uncrosslinked, middle of chain) | periplasm | 3.4.16.4 | WP_087104117.1 | -
MPTG2: Murein polymerizing transglycosylase 2 (three linked units) | Undecaprenyl-diphospho-N-acetylmuramoyl-(N-acetylglucosamine)-L-ala-D-glu-meso-2,6-diaminopimeloyl-D-ala-D-ala [cytosol] + Two linked disacharide pentapeptide murein units (uncrosslinked, middle of chain) [periplasm] => H+ [cytosol] + Undecaprenyl diphosphate [cytosol] + Three linked disacharide pentapeptide murein units (uncrosslinked, middle of chain) [periplasm] | several | - | WP_087104653.1 | -
MCTP2App: Murein crosslinking transpeptidase 1A:(A2pm->D-ala) (periplasm) | Three linked disacharide pentapeptide murein units (uncrosslinked, middle of chain) => 2 D-Alanine + Three disacharide linked murein units (pentapeptide crosslinked tetrapeptide (A2pm->D-ala) tetrapeptide corsslinked tetrapeptide (A2pm->D-ala)) (middle of chain) | periplasm | - | WP_087104653.1 or WP_087104974.1 | -
MDDCP2pp: Murein D,D-carboxypeptidase (murein5px4px4p) (periplasm) | H2O + Three disacharide linked murein units (pentapeptide crosslinked tetrapeptide (A2pm->D-ala) tetrapeptide corsslinked tetrapeptide (A2pm->D-ala)) (middle of chain) => D-Alanine + Three disacharide linked murein units (tetrapeptide crosslinked tetrapeptide (A2pm->D-ala) & tetrapeptide corsslinked tetrapeptide (A2pm->D-ala)) (middle of chain) | periplasm | 3.4.16.4 | WP_087104117.1 | -